Menaquinone biosynthesis in Cryobacterium lactosi

Class: Quinol/quinone metabolism. Proteins placed by automatic annotation (unreviewed entries).

Sub-pathway: menaquinol from 1,4-dihydroxy-2-naphthoate
Step 1 of 2: 1,4-dihydroxy-2-naphthoate polyprenyltransferase (EC 2.5.1.74). Genes: menA (E3T61_10570, A0A4R9BSZ0)
  an all-trans-polyprenyl diphosphate + 1,4-dihydroxy-2-naphthoate + H(+) = a 2-demethylmenaquinol + CO2 + diphosphate [RHEA:26478]
Step 2 of 2: demethylmenaquinone methyltransferase (EC 2.1.1.163). Genes: menG (E3T61_18300, A0A4R9BJ98)
  a 2-demethylmenaquinol + S-adenosyl-L-methionine = a menaquinol + S-adenosyl-L-homocysteine + H(+) [RHEA:42640]

Not placed at a step:
Member: o-succinylbenzoate synthase (EC 4.2.1.113). Genes: menC (E3T61_10535, A0A4R9BTD4)
  (1R,6R)-6-hydroxy-2-succinyl-cyclohexa-2,4-diene-1-carboxylate = 2-succinylbenzoate + H2O [RHEA:10196]
Member: 2-succinyl-5-enolpyruvyl-6-hydroxy-3-cyclohexene-1-carboxylic-acid synthase (EC 2.2.1.9). Genes: menD (E3T61_10585, A0A4R9BTZ3)
  isochorismate + 2-oxoglutarate + H(+) = 5-enolpyruvoyl-6-hydroxy-2-succinyl-cyclohex-3-ene-1-carboxylate + CO2 [RHEA:25593]
Member: 1,4-dihydroxy-2-naphthoyl-CoA synthase (EC 4.1.3.36). Genes: menB (E3T61_10560, A0A4R9BUX9)
  2-succinylbenzoyl-CoA + H(+) = 1,4-dihydroxy-2-naphthoyl-CoA + H2O [RHEA:26562]
Other members. Genes: menC (E3T61_12780, A0A4V6QIW4)
